Cellular respiration > oxidative phosphorylation > cytochrome c reductase complex > component QCR6
Elaeis guineensis, MapMan bin assignment (PLAZA 5.0)

Identifier: 2.4.3.5
Parent bin: Cellular respiration > oxidative phosphorylation > cytochrome c reductase complex

Genes assigned to this bin (3):
- p5.00_sc00012_p0129
- p5.00_sc00120_p0038
- p5.00_sc00591_p0003
